# Starch and sucrose metabolism - Streptomyces tuirus
KEGG pathway stui00500
Organism: Streptomyces tuirus (Prokaryotes > Bacteria > Actinomycetota > Streptomyces)
Genes are placed on KEGG's reference pathway by orthology. The organism may not use every step.
Class: Metabolism > Carbohydrate metabolism

Trehalose biosynthesis, D-glucose-1P => trehalose (module M00565, partly present)
(1) D-Glucose 1-phosphate => ADP-glucose. ATP + D-Glucose 1-phosphate <=> Diphosphate + ADP-glucose (R00948, EC 2.7.7.27). Catalysed by glucose-1-phosphate adenylyltransferase: glgC (GCM10017668_62730).
(2) ADP-glucose => Amylose. Reaction R02421. No gene is listed for this step.
(3) Amylose <=> Starch (R02110, EC 2.4.1.18). Catalysed by 1,4-alpha-glucan branching enzyme: GCM10017668_49470, glgB2 (GCM10017668_66690).
(4) Starch => Maltodextrin. Starch + n H2O <=> (n+1) Maltodextrin (R11261, EC 3.2.1.68). Catalysed by isoamylase: GCM10017668_49610, GCM10017668_55830, GCM10017668_66750.
(5) Maltodextrin <=> 1-alpha-D-[(1->4)-alpha-D-Glucosyl](n-1)-alpha-D-glucopyranoside (R01824, EC 5.4.99.15). Catalysed by (1->4)-alpha-D-glucan 1-alpha-D-glucosylmutase: GCM10017668_55820.
(6) 1-alpha-D-[(1->4)-alpha-D-Glucosyl](n-1)-alpha-D-glucopyranoside => alpha,alpha-Trehalose. 1-alpha-D-[(1->4)-alpha-D-Glucosyl](n-1)-alpha-D-glucopyranoside + H2O <=> alpha,alpha-Trehalose + Maltodextrin (R11256, EC 3.2.1.141). Catalysed by maltooligosyltrehalose trehalohydrolase: GCM10017668_55780.

Glycogen degradation, glycogen => glucose-6P (module M00855, partly present)
(1) Starch => D-Glucose 1-phosphate. Starch + Orthophosphate <=> Amylose + D-Glucose 1-phosphate (R02111, EC 2.4.1.1). Catalysed by glycogen phosphorylase: GCM10017668_49530; 4-alpha-glucanotransferase: GCM10017668_23290.
(2) D-Glucose 1-phosphate <=> D-Glucose 6-phosphate (R08639, EC 5.4.2.2). Catalysed by phosphoglucomutase: GCM10017668_67640.

Further reactions
  D-Glucose 1-phosphate => UDP-glucose. UTP + D-Glucose 1-phosphate <=> Diphosphate + UDP-glucose (R00289, EC 2.7.7.9). Catalysed by UTP--glucose-1-phosphate uridylyltransferase: GCM10017668_28980.
  D-Glucose => D-Glucose 6-phosphate. ATP + D-Glucose <=> ADP + D-Glucose 6-phosphate (R00299, EC 2.7.1.2). Catalysed by glucokinase: GCM10017668_06510, glkA (GCM10017668_17740), GCM10017668_31250, GCM10017668_57710.
  D-Glucose + ADP-glucose => alpha,alpha-Trehalose. ADP-glucose + D-Glucose <=> alpha,alpha-Trehalose + ADP (R08946, EC 2.4.1.245). Catalysed by trehalose synthase: GCM10017668_68950.
  D-Glucose + UDP-glucose => alpha,alpha-Trehalose. UDP-glucose + D-Glucose <=> alpha,alpha-Trehalose + UDP (R11306, EC 2.4.1.245). Catalysed by trehalose synthase: GCM10017668_68950.
  D-Glucose 6-phosphate <=> D-Fructose 6-phosphate (R00771, EC 5.3.1.9). Catalysed by glucose-6-phosphate isomerase: pgi2 (GCM10017668_15500), pgi1 (GCM10017668_59920).
  UDP-glucose + D-Glucose 6-phosphate => alpha,alpha'-Trehalose 6-phosphate. UDP-glucose + alpha-D-Glucose 6-phosphate <=> UDP + alpha,alpha'-Trehalose 6-phosphate (R02737, EC 2.4.1.15). Catalysed by trehalose 6-phosphate synthase: GCM10017668_31210.
  alpha,alpha'-Trehalose 6-phosphate => alpha,alpha-Trehalose. alpha,alpha'-Trehalose 6-phosphate + H2O <=> alpha,alpha-Trehalose + Orthophosphate (R02778, EC 3.1.3.12). Catalysed by trehalose 6-phosphate phosphatase: GCM10017668_31220.
  alpha,alpha-Trehalose => alpha,alpha'-Trehalose 6-phosphate. alpha,alpha-Trehalose + Protein N(pi)-phospho-L-histidine <=> alpha,alpha'-Trehalose 6-phosphate + Protein histidine (R02780, EC 2.7.1.201). Catalysed by sugar PTS system EIIA component: GCM10017668_09630.
  D-Glucose 1-phosphate + ADP-glucose => alpha-Maltose 1-phosphate. ADP-glucose + D-Glucose 1-phosphate <=> ADP + alpha-Maltose 1-phosphate (R11530, EC 2.4.1.342). Catalysed by alpha-maltose-1-phosphate synthase: GCM10017668_62720.
  alpha-Maltose 1-phosphate => Amylose. alpha-Maltose 1-phosphate + Amylose(n) <=> Orthophosphate + Amylose(n+2) (R09994, EC 2.4.99.16). Catalysed by starch synthase (maltosyl-transferring): glgE1 (GCM10017668_49500), glgE2 (GCM10017668_66720).
  Cellobiose => D-Glucose. Cellobiose + H2O <=> 2 D-Glucose (R00306, EC 3.2.1.21). Catalysed by beta-glucosidase: GCM10017668_21820, GCM10017668_25230, GCM10017668_59650.
  6-Phospho-beta-D-glucosyl-(1,4)-D-glucose => D-Glucose 6-phosphate + D-Glucose. 6-Phospho-beta-D-glucosyl-(1,4)-D-glucose + H2O <=> D-Glucose + D-Glucose 6-phosphate (R00839, EC 3.2.1.86). Catalysed by 6-phospho-beta-glucosidase: GCM10017668_23410, GCM10017668_60140.
  Cellulose => Cellodextrin. Cellulose + H2O <=> Cellulose + Cellodextrin (R11307, EC 3.2.1.4). Catalysed by endoglucanase: GCM10017668_04500, GCM10017668_10270, GCM10017668_25570.
  Cellodextrin => Cellobiose + D-Glucose. Cellodextrin + (n-2) H2O <=> (n-2) D-Glucose + Cellobiose (R02887, EC 3.2.1.21). Catalysed by beta-glucosidase: GCM10017668_21820, GCM10017668_25230, GCM10017668_59650.
  Cellodextrin <=> Cellobiose (R11308, EC 3.2.1.4). Catalysed by endoglucanase: GCM10017668_04500, GCM10017668_10270, GCM10017668_25570.
  Starch <=> Dextrin + Maltose (R02112, EC 3.2.1.1). Catalysed by alpha-amylase: GCM10017668_18740; maltose alpha-D-glucosyltransferase / alpha-amylase: GCM10017668_49490, GCM10017668_66710.
  Maltose => D-Glucose. Maltose + H2O <=> 2 D-Glucose (R00028, EC 3.2.1.20). Catalysed by alpha-glucosidase: GCM10017668_09680, malZ (GCM10017668_15440), GCM10017668_18750, GCM10017668_36430, GCM10017668_40080, GCM10017668_60330.
  Maltose <=> alpha,alpha-Trehalose (R01557, EC 5.4.99.16). Catalysed by maltose alpha-D-glucosyltransferase / alpha-amylase: GCM10017668_49490, GCM10017668_66710.
  Maltose => Maltose 6'-phosphate. Protein N(pi)-phospho-L-histidine + Maltose <=> Protein histidine + Maltose 6'-phosphate (R04111, EC 2.7.1.208). Catalysed by sugar PTS system EIIA component: GCM10017668_09630.
  Maltose => D-Glucose + Amylose. Amylose + n D-Glucose <=> n Maltose (R05196, EC 2.4.1.25). Catalysed by 4-alpha-glucanotransferase: GCM10017668_23290.
  Maltose => alpha-Maltose 1-phosphate. ATP + Maltose <=> ADP + alpha-Maltose 1-phosphate (R09945, EC 2.7.1.175). Catalysed by maltokinase: GCM10017668_49480, GCM10017668_66700.
  Maltodextrin => Maltose. Maltodextrin + H2O <=> Maltose (R11262, EC 3.2.1.1). Catalysed by alpha-amylase: GCM10017668_18740; maltose alpha-D-glucosyltransferase / alpha-amylase: GCM10017668_49490, GCM10017668_66710.
  Sucrose => D-Glucose + D-Fructose. Sucrose + H2O <=> D-Fructose + D-Glucose (R00801, EC 3.2.1.20, 3.2.1.26). Catalysed by alpha-glucosidase: GCM10017668_09680, malZ, GCM10017668_18750, GCM10017668_36430, GCM10017668_40080, GCM10017668_60330; beta-fructofuranosidase: GCM10017668_66930.
  D-Fructose => D-Fructose 6-phosphate. ATP + D-Fructose <=> ADP + D-Fructose 6-phosphate (R00760, EC 2.7.1.4). Catalysed by fructokinase: GCM10017668_15650.
  Sucrose 6-phosphate => D-Fructose + D-Glucose 6-phosphate. Sucrose 6-phosphate + H2O <=> D-Fructose + D-Glucose 6-phosphate (R03921, EC 3.2.1.26). Catalysed by beta-fructofuranosidase: GCM10017668_66930.
  Levan => Levanbiose. Levan + H2O <=> Levan + Levanbiose (R10784, EC 3.2.1.64). Catalysed by levanbiose-producing levanase: levB (GCM10017668_66970).
  beta-D-Glucoside => D-Glucose. beta-D-Glucoside + H2O <=> D-Glucose + ROH (R03527, EC 3.2.1.21). Catalysed by beta-glucosidase: GCM10017668_21820, GCM10017668_25230, GCM10017668_59650.
